Isoquinoline alkaloid biosynthesis in Aspergillus clavatus (strain ATCC 1007 / CBS 513.65 / DSM 816 / NCTC 3887 / NRRL 1)
Subsystem of Path2Models BMID000000141456, a genome-scale metabolic model of Aspergillus clavatus (strain ATCC 1007 / CBS 513.65 / DSM 816 / NCTC 3887 / NRRL 1). It holds 7 reactions and 10 genes.
The model assigns no subsystems; reactions are grouped by the KEGG pathway of their KEGG reaction, so a group may be only a fragment of its pathway. Arrows are two-way because the pipeline did not curate directions.

reaction | equation | compartment | EC | gene rule | PMID
MNXR32524_i: L-tyrosine:2-oxoglutarate aminotransferase | 2-oxoglutarate + L-tyrosine zwitterion <-> 3-(4-hydroxyphenyl)pyruvate + L-glutamate | intracellular | 2.6.1.1, 2.6.1.5, 2.6.1.57, 2.6.1.9 | ACLA_073980 or ACLA_049610 or ACLA_068740 or ACLA_021330 | -
MNXR14134_i: L-Tyrosine:oxygen oxidoreductase (deaminating) | H(+) + H2O + dioxygen + L-tyrosine zwitterion <-> H(+) + NH4(+) + 3-(4-hydroxyphenyl)pyruvate + hydrogen peroxide | intracellular | 1.4.3.2 | ACLA_021330 or ACLA_049610 or ACLA_068740 or ACLA_073980 | -
MNXR222_i: 4-(2-Aminoethyl)-1,2-benzenediol:oxygen oxidoreductase(deaminating)(flavin-containing) | H2O + dopamine + dioxygen <-> 3,4-dihydroxyphenylacetaldehyde + NH4(+) + hydrogen peroxide | intracellular | 1.4.3.21, 1.4.3.4, 1.4.3.6, 1.4.9.2 | ACLA_005880 or ACLA_010630 or ACLA_042070 or ACLA_063240 | -
MNXR5171_i: L-tyrosine carboxy-lyase (tyramine-forming) | H(+) + L-tyrosine zwitterion <-> CO(2) + tyramine | intracellular | 4.1.1.25, 4.1.1.28 | ACLA_062170 | -
MNXR159_i: 3,4-Dihydroxy-L-phenylalanine carboxy-lyase | H(+) + L-dopa zwitterion <-> CO(2) + dopamine | intracellular | 4.1.1.25, 4.1.1.28 | ACLA_062170 | -
MNXR15041_i: Monophenol,L-dopa:oxygen oxidoreductase | H2O + dopamine + NAD(+) <-> H(+) + NADH(2-) + dioxygen + tyramine | intracellular | 1.14.13.-, 1.14.18.1 | ACLA_063650 | -
MNXR55970_i: 1,2-Benzenediol:oxygen oxidoreductase | dioxygen + 2 L-tyrosine zwitterion <-> 2 L-dopa zwitterion | intracellular | 1.10.3.1, 1.14.18.1 | ACLA_063650 | -